Toll-like receptor signaling pathway - Temnothorax nylanderi
KEGG pathway tny04620
Organism: Temnothorax nylanderi (Eukaryotes > Animals > Insects > Hymenoptera)
Derived from the reference map by orthology, which does not show that the pathway is active here.
Only part of this genome's gene assignments is listed here.
Class: Organismal Systems > Immune system

Interactions and regulation (reference wiring, genes placed by orthology):
  Pi3k92e indirectly activates Akt.
  Lic phosphorylates 139783990 [P38].
  139783990 [P38] activates Jra.
  139781028 [MAP2K4]/139771439 [MAP2K7] phosphorylates Bsk.
  Bsk phosphorylates Jra.
  Rl activates Jra.

Genes:
  Pi3k92e (139768611): phosphatidylinositol-4,5-bisphosphate 3-kinase catalytic subunit alpha/beta/delta [K00922; EC 2.7.1.153]
  Fadd (139781087): FAS-associated death domain protein [K02373]
  Rl (139770138): mitogen-activated protein kinase 1/3 [K04371; EC 2.7.11.24]
  139775669: TAK1-binding protein 1 [K04403]
  139781028: mitogen-activated protein kinase kinase 4 [K04430; EC 2.7.12.2]
  139771439: mitogen-activated protein kinase kinase 7 [K04431; EC 2.7.12.2]
  Lic (139771708): mitogen-activated protein kinase kinase 3 [K04432; EC 2.7.12.2]
  Bsk (139777522): mitogen-activated protein kinase 8/9/10 (c-Jun N-terminal kinase) [K04440; EC 2.7.11.24]
  139783990: p38 MAP kinase [K04441; EC 2.7.11.24]
  Jra (139774240): transcription factor AP-1 [K04448]
  Akt (139778093): RAC serine/threonine-protein kinase [K04456; EC 2.7.11.1]
  Tub (139777975): interleukin-1 receptor-associated kinase 4 [K04733; EC 2.7.11.1]
  139772024: toll-interacting protein [K05402]
  Ikkepsilon (139772401): TANK-binding kinase 1 [K05410; EC 2.7.11.10]
